Histidine metabolism in Tanticharoenia sakaeratensis NBRC 103193
Subsystem of EMBL GEMs Tanticharoenia sakaeratensis NBRC 103193, a genome-scale metabolic model of Tanticharoenia sakaeratensis NBRC 103193. It holds 11 reactions and 13 genes.
The model file names no subsystems; reactions are grouped by the subsystem or pathway that their identifiers have in BiGG, VMH, KEGG or MetaCyc, so a group may be only a fragment of its pathway.

1. N-Formyl-L-glutamate amidohydrolase (NFORGLUAH), EC 3.5.1.68
   H2O + N-Formyl-L-glutamate -> Formate + L-Glutamate + 2 H+  (cytosol)
   Genes: WP_048847236.1

2. Histidinol-phosphate transaminase (HSTPT), EC 2.6.1.9
   L-Glutamate + 3-(Imidazol-4-yl)-2-oxopropyl phosphate -> 2-Oxoglutarate + L-Histidinol phosphate  (cytosol)
   Genes: WP_048848689.1 or WP_048849251.1

3. Histidinol-phosphatase (HISTP), EC 3.1.3.15
   H2O + L-Histidinol phosphate -> L-Histidinol + Phosphate  (cytosol)
   Genes: WP_048850498.1

4. Histidinol dehydrogenase (HISTD), EC 1.1.1.23
   H2O + L-Histidinol + 2 NAD+ -> 3 H+ + L-Histidine + 2 NADH  (cytosol)
   Genes: WP_048850652.1

5. Phosphoribosylpyrophosphate synthetase (PRPPS), EC 2.7.6.1
   ATP + Alpha-D-Ribose 5-phosphate <-> AMP + H+ + 5-Phospho-alpha-D-ribose 1-diphosphate  (cytosol)
   Genes: WP_048846228.1

6. ATP phosphoribosyltransferase (ATPPRT), EC 2.4.2.17
   ATP + 5-Phospho-alpha-D-ribose 1-diphosphate -> Diphosphate + 1-(5-Phosphoribosyl)-ATP  (cytosol)
   Genes: WP_084712356.1

7. Phosphoribosyl-ATP pyrophosphatase (PRATPP), EC 3.6.1.31
   H2O + 1-(5-Phosphoribosyl)-ATP -> H+ + Diphosphate + 1-(5-Phosphoribosyl)-AMP  (cytosol)
   Genes: WP_048847909.1 or WP_084712014.1

8. Phosphoribosyl-AMP cyclohydrolase (PRAMPC), EC 3.5.4.19
   H2O + 1-(5-Phosphoribosyl)-AMP -> 1-(5-Phosphoribosyl)-5-[(5-phosphoribosylamino)methylideneamino]imidazole-4-carboxamide  (cytosol)
   Genes: WP_048847909.1

9. 1-(5-phosphoribosyl)-5-[(5-phosphoribosylamino)methylideneamino)imidazole-4-carboxamide isomerase (PRMICI), EC 5.3.1.16
   1-(5-Phosphoribosyl)-5-[(5-phosphoribosylamino)methylideneamino]imidazole-4-carboxamide <-> 5-[(5-phospho-1-deoxyribulos-1-ylamino)methylideneamino]-1-(5-phosphoribosyl)imidazole-4-carboxamide  (cytosol)
   Genes: WP_048846926.1

10. Imidazole-glycerol-3-phosphate synthase (IG3PS), EC 4.1.3.-
   L-Glutamine + 5-[(5-phospho-1-deoxyribulos-1-ylamino)methylideneamino]-1-(5-phosphoribosyl)imidazole-4-carboxamide -> 5-Amino-1-(5-Phospho-D-ribosyl)imidazole-4-carboxamide + D-erythro-1-(Imidazol-4-yl)glycerol 3-phosphate + L-Glutamate + H+  (cytosol)
   Genes: WP_048846928.1 or (WP_048846924.1 and WP_048846928.1)

11. Imidazoleglycerol-phosphate dehydratase (IGPDH), EC 4.2.1.19
   D-erythro-1-(Imidazol-4-yl)glycerol 3-phosphate -> H2O + 3-(Imidazol-4-yl)-2-oxopropyl phosphate  (cytosol)
   Genes: WP_048846920.1